Pathway: Nitrogen metabolism - Harpia harpyja (harpy eagle)
KEGG pathway hhar00910
Organism: Harpia harpyja (harpy eagle) (Eukaryotes > Animals > Birds > Accipitriformes)
Genes are placed on KEGG's reference pathway by orthology. The organism may not use every step.
Only part of this genome's gene assignments is listed here.
Class: Metabolism > Energy metabolism

[Reactions]
* Ammonia => Carbamoyl phosphate. 2 ATP + Ammonia + CO2 + H2O <=> 2 ADP + Orthophosphate + Carbamoyl phosphate (R00149, EC 6.3.4.16). Catalysed by carbamoyl-phosphate synthase (ammonia): CPS1 (128144475).
* Ammonia => L-Glutamine. ATP + L-Glutamate + Ammonia <=> ADP + Orthophosphate + L-Glutamine (R00253, EC 6.3.1.2). Catalysed by glutamine synthetase: GLUL (128147870), 128154637.
* L-Glutamate <=> Ammonia. L-Glutamate + NAD+ + H2O <=> 2-Oxoglutarate + Ammonia + NADH + H+ (R00243, EC 1.4.1.3). Catalysed by glutamate dehydrogenase (NAD(P)+): 128134359, GLUD1 (128146898).
* L-Glutamate <=> Ammonia. L-Glutamate + NADP+ + H2O <=> 2-Oxoglutarate + Ammonia + NADPH + H+ (R00248, EC 1.4.1.3). Catalysed by glutamate dehydrogenase (NAD(P)+): 128134359, GLUD1.
* CO2 => HCO3-. HCO3- + H+ <=> CO2 + H2O (R10092, EC 4.2.1.1). Catalysed by carbonic anhydrase: 128142278, 128146594; carbonic anhydrase 2: 128141817; carbonic anhydrase 4: CA4 (128149392).
